Drug metabolism in Drosophila melanogaster (part 2 of 3)
Subsystem of Fruitfly-GEM, a genome-scale metabolic model of Drosophila melanogaster, version 2.1.0. It holds 549 reactions and 41 genes.

179. exit of desacyl dehydro-pravastatin into hepatic vein
   desacyl dehydro-pravastatin [cytosol] <-> desacyl dehydro-pravastatin [extracellular]
   Evidence: PMID 1680649, 11192473, 9804052, 16714062, 18563955

180. glucuronidation of pravastatin in hepatocytes
   UDP-glucuronate + pravastatin -> H+ + UDP + pravastatin glucuronide  (endoplasmic reticulum)
   Evidence: PMID 1680649, 11950779

181. PVSGLUCitr
   pravastatin glucuronide [endoplasmic reticulum] <-> pravastatin glucuronide [cytosol]

182. efflux of pravastatin glucuronide into bile
   ATP [cytosol] + H2O [cytosol] + pravastatin glucuronide [cytosol] -> ADP [cytosol] + H+ [cytosol] + Pi [cytosol] + pravastatin glucuronide [extracellular]
   Genes: MRP or Mdr50
   Evidence: PMID 16714062, 17177112

183. exit of pravastatin glucuronide into hepatic vein
   pravastatin glucuronide [cytosol] <-> pravastatin glucuronide [extracellular]
   Evidence: PMID 1680649, 11192473, 9804052, 16714062, 18563955

184. formation of triol metabolite of pravastatin in hepatocytes, EC 1.14.13.-
   2 H+ + 2 NADPH + 2 O2 + pravastatin -> H2O2 + 2 NADP+ + triol metabolite of pravastatin  (endoplasmic reticulum)
   Genes: Cyp9b2 or Cyp9c1 or Cyp9f2
   Evidence: PMID 9929499, 1680649, 9804052, 11192474

185. cytochrome P450, EC 1.14.13.-
   H+ + NADPH + O2 + triol metabolite of pravastatin -> 2 H2O + NADP+ + 3-keto-5,6,-dihydroxy-pravastatin  (endoplasmic reticulum)
   Genes: Cyp9b2 or Cyp9c1 or Cyp9f2
   Evidence: PMID 9929499, 1680649, 9804052, 11192474

186. 56DHPVSitr
   3-keto-5,6,-dihydroxy-pravastatin [endoplasmic reticulum] <-> 3-keto-5,6,-dihydroxy-pravastatin [cytosol]

187. efflux of 3-keto-5,6,-dihydroxy-pravastatin into bile
   ATP [cytosol] + H2O [cytosol] + 3-keto-5,6,-dihydroxy-pravastatin [cytosol] -> ADP [cytosol] + H+ [cytosol] + Pi [cytosol] + 3-keto-5,6,-dihydroxy-pravastatin [extracellular]
   Genes: MRP or Mdr50
   Evidence: PMID 16714062, 17177112

188. exit of 3-keto-5,6,-dihydroxy-pravastatin into hepatic vein
   3-keto-5,6,-dihydroxy-pravastatin [cytosol] <-> 3-keto-5,6,-dihydroxy-pravastatin [extracellular]
   Evidence: PMID 1680649, 11192473, 9804052, 16714062, 18563955

189. TRIPVSitr
   triol metabolite of pravastatin [endoplasmic reticulum] <-> triol metabolite of pravastatin [cytosol]

190. efflux of triol metabolite of pravastatin into bile
   ATP [cytosol] + H2O [cytosol] + triol metabolite of pravastatin [cytosol] -> ADP [cytosol] + H+ [cytosol] + Pi [cytosol] + triol metabolite of pravastatin [extracellular]
   Genes: MRP or Mdr50
   Evidence: PMID 16714062, 17177112

191. exit of triol metabolite of pravastatin into hepatic vein
   triol metabolite of pravastatin [cytosol] <-> triol metabolite of pravastatin [extracellular]
   Evidence: PMID 1680649, 11192473, 9804052, 16714062, 18563955

192. efflux of pitavastatin from enterocytes into portal blood
   pitavastatin [cytosol] <-> pitavastatin [extracellular]
   Evidence: PMID 17721009, 17657716, 17086094

193. PTVSTitr
   pitavastatin [cytosol] <-> pitavastatin [endoplasmic reticulum]

194. glucuronidation of pitavastatin in hepatocytes, EC 2.4.1.17
   UDP-glucuronate + pitavastatin -> UDP + pitavastatin-glucuronide  (endoplasmic reticulum)
   Genes: Ugt35E1 or Ugt302K1 or Ugt49B2 or Ugt35C1
   Evidence: PMID 12519692, 15801541, 11950779

195. pitavastatin acyl glucuronide lactonisation
   pitavastatin-glucuronide -> glucuronate + pitavastatin-lactone  (endoplasmic reticulum)
   Evidence: PMID 12519692, 15801541, 11950779

196. PTVSTLACitr
   pitavastatin-lactone [endoplasmic reticulum] <-> pitavastatin-lactone [cytosol]

197. exit of pravastatin-lactone into hepatic vein
   pitavastatin-lactone [cytosol] <-> pitavastatin-lactone [extracellular]
   Evidence: PMID 12519692, 22356292

198. oxidation of pitavastatin to pitavastatin-M13 in hepatocytes, EC 1.14.13.-, 1.14.14.1
   H+ + NADPH + O2 + pitavastatin -> H2O + NADP+ + pitavastatin-M13  (endoplasmic reticulum)
   Genes: phtm
   Evidence: PMID 12519692, 10077432

199. PTVSTM13itr
   pitavastatin-M13 [endoplasmic reticulum] <-> pitavastatin-M13 [cytosol]

200. PTVSTM13te
   pitavastatin-M13 [cytosol] <-> pitavastatin-M13 [extracellular]

201. oxidation of pitavastatin to pitavastatin-M3 in hepatocytes, EC 1.14.13.-
   H+ + NADPH + O2 + pitavastatin -> 2 H2O + NADP+ + pitavastatin-M3  (endoplasmic reticulum)
   Genes: Cyp9b2 or Cyp9c1 or Cyp9f2
   Evidence: PMID 12519692, 10077432

202. PTVSTM3itr
   pitavastatin-M3 [cytosol] <-> pitavastatin-M3 [endoplasmic reticulum]

203. efflux of fluvastatin into bile for excretion into faeces
   ATP [cytosol] + H2O [cytosol] + fluvastatin [cytosol] -> ADP [cytosol] + H+ [cytosol] + Pi [cytosol] + fluvastatin [extracellular]
   Evidence: PMID 16046661, 16026004, 11368292
   Note: ISBN:9780071769396

204. efflux of fluvastatin from enterocytes into portal blood
   fluvastatin [cytosol] <-> fluvastatin [extracellular]
   Evidence: PMID 11368292

205. threo isomer formation of fluvastatin
   fluvastatin -> threo-isomer of fluvastain  (cytosol)
   Evidence: PMID 8104114

206. exit of threo-isomer of fluvastain into hepatic vein for excretion in urine
   threo-isomer of fluvastain [cytosol] <-> threo-isomer of fluvastain [extracellular]
   Evidence: PMID 8104114, 11368292

207. FVSitx
   fluvastatin [cytosol] <-> fluvastatin [peroxisome]

208. formation of deoxy-fluvastatin-dinor, EC 1.3.3.6, 4.2.1.17, 1.1.1.35, 2.3.1.16
   CoA + H2O + NAD+ + fluvastatin -> acetyl-CoA + H+ + H2O2 + NADH + deoxy-fluvastatin-dinor  (peroxisome)
   Genes: Mfe2 or ACOX1
   Evidence: PMID 9804052, 8104114

209. DEOXFVSitx
   deoxy-fluvastatin-dinor [cytosol] <-> deoxy-fluvastatin-dinor [peroxisome]

210. FVSCOAhc
   ATP + CoA + fluvastatin -> AMP + PPi + fluvastatin-CoA form  (cytosol)

211. FVSCOAitx
   fluvastatin-CoA form [cytosol] <-> fluvastatin-CoA form [peroxisome]

212. acyl-CoA oxidase (fluvastatin-CoA form), EC 1.3.3.6, 4.2.1.17, 1.1.1.35, 2.3.1.16, 1.14.13.-
   4 CoA + 2 FAD + 2 H2O + 4 NAD+ + NADPH + fluvastatin-CoA form -> 4 acetyl-CoA + 2 FADH2 + 3 H+ + 4 NADH + NADP+ + des-isoproylpropionic-acid-fluvastatin-CoA  (peroxisome)
   Genes: Mfe2 or phtm or ACOX1
   Evidence: PMID 9804052, 8104114

213. PROFVSCOAitx
   des-isoproylpropionic-acid-fluvastatin-CoA [peroxisome] <-> des-isoproylpropionic-acid-fluvastatin-CoA [cytosol]

214. SAM to SAH conversion
   H2O + 2 SAM + des-isoproylpropionic-acid-fluvastatin-CoA -> CoA + 3 H+ + 2 SAH + des-isoproylpropionic-acid-fluvastatin  (cytosol)
   Evidence: PMID 9804052, 8104114

215. exit of des-isoproylpropionic-acid-fluvastatin into hepatic vein
   des-isoproylpropionic-acid-fluvastatin [cytosol] <-> des-isoproylpropionic-acid-fluvastatin [extracellular]
   Evidence: PMID 8104114, 11368292

216. FVSitr
   fluvastatin [cytosol] <-> fluvastatin [endoplasmic reticulum]

217. oxidation of fluvastatin to 5-hydroxy-fluvastatin in hepatocytes, EC 1.14.13.-, 1.14.14.1
   H+ + NADPH + O2 + fluvastatin -> H2O + NADP+ + 5-hydroxy-fluvastatin  (endoplasmic reticulum)
   Genes: Cyp18a1 or phtm or Cyp9b2 or Cyp9c1 or Cyp9f2
   Evidence: PMID 10064574, 11368292, 8104114, 9804052

218. glucuronidation of 5-hydroxy-fluvastatin
   UDP-glucuronate + 5-hydroxy-fluvastatin -> H+ + UDP + 5-hydroxy-fluvastatin-glucuronide  (endoplasmic reticulum)
   Evidence: PMID 8104114

219. 5OHFVSGLUitr
   5-hydroxy-fluvastatin-glucuronide [cytosol] <-> 5-hydroxy-fluvastatin-glucuronide [endoplasmic reticulum]

220. glucuronidation of 6-hydroxy-fluvastatin
   UDP-glucuronate + 5-hydroxy-fluvastatin -> H+ + UDP + 6-hydroxy-fluvastatin-glucuronide  (endoplasmic reticulum)
   Evidence: PMID 8104114

221. 6OHFVSGLUitr
   6-hydroxy-fluvastatin-glucuronide [cytosol] <-> 6-hydroxy-fluvastatin-glucuronide [endoplasmic reticulum]

222. 5OHFVSitr
   5-hydroxy-fluvastatin [endoplasmic reticulum] <-> 5-hydroxy-fluvastatin [cytosol]

223. efflux of 5-hydroxy-fluvastatin into bile for excretion into faeces
   ATP [cytosol] + H2O [cytosol] + 5-hydroxy-fluvastatin [cytosol] -> ADP [cytosol] + H+ [cytosol] + Pi [cytosol] + 5-hydroxy-fluvastatin [extracellular]
   Evidence: PMID 16046661, 16026004, 11368292
   Note: ISBN:9780071769396

224. oxidation of fluvastatin to 6-hydroxy-fluvastatin in hepatocytes, EC 1.14.13.-
   H+ + NADPH + O2 + fluvastatin -> H2O + NADP+ + 6-hydroxy-fluvastatin  (endoplasmic reticulum)
   Genes: phtm
   Evidence: PMID 10064574, 11368292, 8104114, 9804052

225. 6OHFVSitr
   6-hydroxy-fluvastatin [cytosol] <-> 6-hydroxy-fluvastatin [endoplasmic reticulum]

226. oxidation of fluvastatin to N-desisopropyl-fluvastatin in hepatocytes, EC 1.14.13.-
   4 H+ + NADPH + O2 + 3 SAH + fluvastatin -> H2O2 + NADP+ + 3 SAM + N-desisopropyl-fluvastatin  (endoplasmic reticulum)
   Genes: phtm
   Evidence: PMID 10064574, 11368292, 8104114, 9804052

227. DESFVSitr
   N-desisopropyl-fluvastatin [cytosol] <-> N-desisopropyl-fluvastatin [endoplasmic reticulum]

228. glucuronidation of fluvastatin
   UDP-glucuronate + fluvastatin -> UDP + fluvstatin-glucuronide  (endoplasmic reticulum)
   Evidence: PMID 15801541, 11950779, 8104114

229. fluvastatin acyl glucuronide lactonisation
   fluvstatin-glucuronide -> glucuronate + trans-lactone-fluvastatin  (endoplasmic reticulum)
   Evidence: PMID 15801541, 11950779, 8104114

230. hydrolysis of lactone to fluvastatin in hepatocytes
   H2O + trans-lactone-fluvastatin -> H+ + fluvastatin  (endoplasmic reticulum)
   Evidence: PMID 15801541, 11950779, 8104114

231. TLACFVSitr
   trans-lactone-fluvastatin [endoplasmic reticulum] <-> trans-lactone-fluvastatin [cytosol]

232. exit of trans-lactone-fluvastatin into hepatic vein for excretion in urine
   trans-lactone-fluvastatin [cytosol] <-> trans-lactone-fluvastatin [extracellular]
   Evidence: PMID 8104114, 11368292

233. efflux of cerivastatin by P-gp or BCRP from the enterocytes into lumen, EC 7.6.2.2
   ATP [cytosol] + H2O [cytosol] + cerivastatin [cytosol] -> ADP [cytosol] + H+ [cytosol] + Pi [cytosol] + cerivastatin [extracellular]
   Genes: Mdr50
   Evidence: PMID 20103563

234. cerivastatin uptake by hepatocytes by active transport
   ATP [cytosol] + H2O [cytosol] + cerivastatin [extracellular] -> ADP [cytosol] + H+ [cytosol] + Pi [cytosol] + cerivastatin [cytosol]
   Evidence: PMID 10976657

235. cerivastatin uptake by enterocytes
   cerivastatin [extracellular] <-> cerivastatin [cytosol]
   Evidence: PMID 10976657

236. CRVSitr
   cerivastatin [cytosol] <-> cerivastatin [endoplasmic reticulum]

237. demethylation of cerivastatin to M1 in hepatocytes, EC 1.14.14.1, 1.14.13.-
   2 H+ + NADPH + O2 + SAH + cerivastatin -> H2O2 + NADP+ + SAM + cerivastatin-M1  (endoplasmic reticulum)
   Genes: phtm or Cyp9b2 or Cyp9c1 or Cyp9f2
   Evidence: PMID 12433802, 9172950, 10976657, 20739906, 9804052, 11129127

238. hydroxylation of cerivastatin-M1 to M24 in hepatocytes, EC 1.14.14.1, 1.14.13.-
   H+ + NADPH + O2 + cerivastatin-M1 -> H2O + NADP+ + cerivastatin-M24  (endoplasmic reticulum)
   Genes: phtm or Cyp9b2 or Cyp9c1 or Cyp9f2
   Evidence: PMID 10976657, 12433802, 9172950, 20739906, 9804052, 11129127

239. CRVSM24itr
   cerivastatin-M24 [endoplasmic reticulum] <-> cerivastatin-M24 [cytosol]

240. exit of cerivastatin-M24 into hepatic vein
   cerivastatin-M24 [cytosol] <-> cerivastatin-M24 [extracellular]
   Evidence: PMID 10976657

241. glucuronidation of cerivastatin-M1, EC 2.4.1.17
   UDP-glucuronate + cerivastatin-M1 -> UDP + cerivastatin-M1-glucuronide  (endoplasmic reticulum)
   Genes: Ugt302K1 or Ugt49B2 or Ugt35C1
   Evidence: PMID 9172950, 11950779, 15801541

242. beta-glucuronidase of cerivastatin-M1-glucuronide to M1 form, EC 3.2.1.31
   H2O + cerivastatin-M1-glucuronide -> glucuronate + H+ + cerivastatin-M1  (endoplasmic reticulum)
   Evidence: PMID 9172950, 11950779, 15801541

243. spontaneous lactonisation of cerivastatin-M1 acyl glucuronide
   cerivastatin-M1-glucuronide -> glucuronate + cerivastatin-M22  (endoplasmic reticulum)
   Evidence: PMID 9172950, 11950779, 15801541

244. CRVSM22itr
   cerivastatin-M22 [endoplasmic reticulum] <-> cerivastatin-M22 [cytosol]

245. hydrolysis of cerivastatin-M22 (lactone) to M1
   H2O + cerivastatin-M22 -> H+ + cerivastatin-M1  (cytosol)
   Evidence: PMID 9172950, 11950779, 15801541

246. exit of cerivastatin-M1 into hepatic vein
   cerivastatin-M1 [cytosol] <-> cerivastatin-M1 [extracellular]
   Evidence: PMID 10976657

247. hydroxylation of cerivastatin to M23 in hepatocytes, EC 1.14.14.1
   H+ + NADPH + O2 + cerivastatin -> H2O + NADP+ + cerivastatin-M23  (endoplasmic reticulum)
   Genes: phtm
   Evidence: PMID 12433802, 9172950, 10976657, 20739906, 9804052, 11129127

248. demethylation of cerivastatin-M23 to M24 in hepatocytes, EC 1.14.14.1, 1.14.13.-
   2 H+ + NADPH + O2 + SAH + cerivastatin-M23 -> H2O2 + NADP+ + SAM + cerivastatin-M24  (endoplasmic reticulum)
   Genes: phtm or Cyp9b2 or Cyp9c1 or Cyp9f2
   Evidence: PMID 10976657, 12433802, 9172950, 20739906, 9804052, 11129127

249. glucuronidation of cerivastatin-M23, EC 2.4.1.17
   UDP-glucuronate + cerivastatin-M23 -> UDP + cerivastatin-M23-glucuronide  (endoplasmic reticulum)
   Genes: Ugt302K1 or Ugt49B2 or Ugt35C1
   Evidence: PMID 9172950, 11950779, 15801541

250. beta-glucuronidase of cerivastatin-M23-glucuronide to M23 form, EC 3.2.1.31
   H2O + cerivastatin-M23-glucuronide -> glucuronate + H+ + cerivastatin-M23  (endoplasmic reticulum)
   Evidence: PMID 9172950, 11950779, 15801541

251. spontaneous lactonisation of cerivastatin-M23 acyl glucuronide
   cerivastatin-M23-glucuronide -> glucuronate + cerivastatin-M31  (endoplasmic reticulum)
   Evidence: PMID 9172950, 11950779, 15801541

252. CRVSM31itr
   cerivastatin-M31 [cytosol] <-> cerivastatin-M31 [endoplasmic reticulum]

253. passive diffusion of atorvastatin lactone into hepatocytes
   atorvastatin-lactone [extracellular] <-> atorvastatin-lactone [cytosol]
   Evidence: PMID 21710988, 14531725

254. efflux of atorvastatin lactone by P-gp from the enterocytes into lumen, EC 7.6.2.2
   ATP [cytosol] + H2O [cytosol] + atorvastatin-lactone [cytosol] -> ADP [cytosol] + H+ [cytosol] + Pi [cytosol] + atorvastatin-lactone [extracellular]
   Genes: Mdr50
   Evidence: PMID 15616150

255. ATVLACitr
   atorvastatin-lactone [cytosol] <-> atorvastatin-lactone [endoplasmic reticulum]

256. cytochrome P450 (atorvastatin-lactone), EC 1.14.13.-, 1.14.14.1
   H+ + NADPH + O2 + atorvastatin-lactone -> H2O + NADP+ + 2-hydroxy-atorvastatin-lactone / ortho-hydroxy-atorvastatin lactone  (endoplasmic reticulum)
   Genes: Cyp9b2 or Cyp9c1 or Cyp9f2
   Evidence: PMID 14531725, 9804052, 12036392, 15998357, 16388406, 18720283

257. glucuronidation of 2-hydroxy-atorvastatin-lactone in hepatocytes, EC 2.4.1.17
   UDP-glucuronate + 2-hydroxy-atorvastatin-lactone / ortho-hydroxy-atorvastatin lactone -> H+ + UDP + 2-hydroxy-atorvastatin-lactone-glucuronide  (endoplasmic reticulum)
   Genes: Ugt35C1
   Evidence: PMID 17470524, 16258024

258. 2HATVLACGLUCitr
   2-hydroxy-atorvastatin-lactone-glucuronide [endoplasmic reticulum] <-> 2-hydroxy-atorvastatin-lactone-glucuronide [cytosol]

259. efflux of 2-hydroxy-atorvastatin-lactone-glucuronide into bile
   ATP [cytosol] + H2O [cytosol] + 2-hydroxy-atorvastatin-lactone-glucuronide [cytosol] -> ADP [cytosol] + H+ [cytosol] + Pi [cytosol] + 2-hydroxy-atorvastatin-lactone-glucuronide [extracellular]
   Genes: MRP or Mdr50
   Evidence: PMID 17470524, 16258024

260. cytochrome P450 (atorvastatin-lactone), EC 1.14.13.-, 1.14.14.1
   H+ + NADPH + O2 + atorvastatin-lactone -> H2O + NADP+ + 4-hydroxy-atorvastatin-lactone / para-hydroxy-atorvastatin lactone  (endoplasmic reticulum)
   Genes: Cyp9b2 or Cyp9c1 or Cyp9f2
   Evidence: PMID 14531725, 9804052, 12036392, 15998357, 16388406, 18720283

261. 4HATVLACitr
   4-hydroxy-atorvastatin-lactone / para-hydroxy-atorvastatin lactone [endoplasmic reticulum] <-> 4-hydroxy-atorvastatin-lactone / para-hydroxy-atorvastatin lactone [cytosol]

262. efflux of 4-hydroxy-atorvastatin-lactone into bile
   ATP [cytosol] + H2O [cytosol] + 4-hydroxy-atorvastatin-lactone / para-hydroxy-atorvastatin lactone [cytosol] -> ADP [cytosol] + H+ [cytosol] + Pi [cytosol] + 4-hydroxy-atorvastatin-lactone / para-hydroxy-atorvastatin lactone [extracellular]
   Genes: MRP or Mdr50
   Evidence: PMID 17470524, 16258024

263. efflux of 4-hydroxy-atorvastatin-lactone into portal blood
   4-hydroxy-atorvastatin-lactone / para-hydroxy-atorvastatin lactone [cytosol] <-> 4-hydroxy-atorvastatin-lactone / para-hydroxy-atorvastatin lactone [extracellular]
   Evidence: PMID 14531725, 9804052, 12036392, 18720283

264. UDP glucuronosyltransferase (atorvastatin-lactone), EC 2.4.1.17
   UDP-glucuronate + atorvastatin-lactone -> H+ + UDP + atorvastatin-lactone-ether-glucuronide / G3  (endoplasmic reticulum)
   Genes: Ugt302K1 or Ugt49B2 or Ugt35C1
   Evidence: PMID 17470524

265. atorvastatin-lactone-ether... hydrolysis
   H2O + atorvastatin-lactone-ether-glucuronide / G3 -> glucuronate + atorvastatin-lactone  (endoplasmic reticulum)
   Evidence: PMID 17470524

266. uptake of atorvastatin by enterocytes by MCT1
   H+ [extracellular] + atorvastatin-acid [extracellular] <-> H+ [cytosol] + atorvastatin-acid [cytosol]
   Genes: Mct1
   Evidence: PMID 10751037, 14695265, 9639576

267. passive diffusion of atorvastatin into enterocytes
   atorvastatin-acid [extracellular] <-> atorvastatin-acid [cytosol]
   Evidence: PMID 21710988, 14531725

268. efflux of atorvastatin acid by P-gp from the enterocytes into lumen, EC 7.6.2.2
   ATP [cytosol] + H2O [cytosol] + atorvastatin-acid [cytosol] -> ADP [cytosol] + H+ [cytosol] + Pi [cytosol] + atorvastatin-acid [extracellular]
   Genes: Mdr50
   Evidence: PMID 10751037, 15616150

269. lactonization of atorvastatin in hepatocytes
   ATP + atorvastatin-acid -> AMP + PPi + atorvastatin-lactone  (cytosol)
   Evidence: PMID 11038166, 14531725, 11950779

270. ATVACIDitr
   atorvastatin-acid [cytosol] <-> atorvastatin-acid [endoplasmic reticulum]

271. oxidation of atorvastatin acid to 2-hydroxy-atorvastatin-acid in hepatocytes, EC 1.14.13.-, 1.14.14.1
   H+ + NADPH + O2 + atorvastatin-acid -> H2O + NADP+ + 2-hydroxy-atorvastatin-acid / ortho-hydroxy-atorvastatin acid  (endoplasmic reticulum)
   Genes: Cyp9b2 or Cyp9c1 or Cyp9f2 or phtm
   Evidence: PMID 14531725, 9804052, 12036392, 15998357, 16388406, 18720283

272. glucuronidation of 2-hydroxy-atorvastatin-acid in hepatocytes, EC 2.4.1.17
   UDP-glucuronate + 2-hydroxy-atorvastatin-acid / ortho-hydroxy-atorvastatin acid -> UDP + 2-hydroxy-atorvastatin-acyl-glucuronide  (endoplasmic reticulum)
   Genes: Ugt35C1
   Evidence: PMID 17470524, 16258024

273. 2HATVACIDGLUCitr
   2-hydroxy-atorvastatin-acyl-glucuronide [endoplasmic reticulum] <-> 2-hydroxy-atorvastatin-acyl-glucuronide [cytosol]

274. efflux of 2-hydroxy-atorvastatin-acyl-glucuronide into bile
   ATP [cytosol] + H2O [cytosol] + 2-hydroxy-atorvastatin-acyl-glucuronide [cytosol] -> ADP [cytosol] + H+ [cytosol] + Pi [cytosol] + 2-hydroxy-atorvastatin-acyl-glucuronide [extracellular]
   Genes: MRP or Mdr50
   Evidence: PMID 17470524, 16258024

275. 2HATVACIDitr
   2-hydroxy-atorvastatin-acid / ortho-hydroxy-atorvastatin acid [endoplasmic reticulum] <-> 2-hydroxy-atorvastatin-acid / ortho-hydroxy-atorvastatin acid [cytosol]

276. conversion of 2-hydroxy-atorvastatin-acid to its lactone form in hepatocytes
   ATP + 2-hydroxy-atorvastatin-acid / ortho-hydroxy-atorvastatin acid -> AMP + PPi + 2-hydroxy-atorvastatin-lactone / ortho-hydroxy-atorvastatin lactone  (cytosol)
   Evidence: PMID 11038166, 14531725, 11950779

277. efflux of 2-hydroxy-atorvastatin-lactone into bile
   ATP [cytosol] + H2O [cytosol] + 2-hydroxy-atorvastatin-lactone / ortho-hydroxy-atorvastatin lactone [cytosol] -> ADP [cytosol] + H+ [cytosol] + Pi [cytosol] + 2-hydroxy-atorvastatin-lactone / ortho-hydroxy-atorvastatin lactone [extracellular]
   Genes: MRP or Mdr50
   Evidence: PMID 17470524, 16258024

278. efflux of 2-hydroxy-atorvastatin-lactone into portal blood
   2-hydroxy-atorvastatin-lactone / ortho-hydroxy-atorvastatin lactone [cytosol] <-> 2-hydroxy-atorvastatin-lactone / ortho-hydroxy-atorvastatin lactone [extracellular]
   Evidence: PMID 14531725, 9804052, 12036392, 18720283

279. efflux of 2-hydroxy-atorvastatin-acid into bile
   ATP [cytosol] + H2O [cytosol] + 2-hydroxy-atorvastatin-acid / ortho-hydroxy-atorvastatin acid [cytosol] -> ADP [cytosol] + H+ [cytosol] + Pi [cytosol] + 2-hydroxy-atorvastatin-acid / ortho-hydroxy-atorvastatin acid [extracellular]
   Genes: MRP or Mdr50
   Evidence: PMID 17470524, 16258024

280. efflux of 2-hydroxy-atorvastatin-acid into portal blood
   2-hydroxy-atorvastatin-acid / ortho-hydroxy-atorvastatin acid [cytosol] <-> 2-hydroxy-atorvastatin-acid / ortho-hydroxy-atorvastatin acid [extracellular]
   Evidence: PMID 14531725, 9804052, 12036392, 18720283

281. oxidation of atorvastatin acid to 4-hydroxy-atorvastatin-acid in hepatocytes, EC 1.14.13.-, 1.14.14.1
   H+ + NADPH + O2 + atorvastatin-acid -> H2O + NADP+ + 4-hydroxy-atorvastatin-acid / para-hydroxy-atorvastatin acid  (endoplasmic reticulum)
   Genes: Cyp9b2 or Cyp9c1 or Cyp9f2 or phtm
   Evidence: PMID 14531725, 9804052, 12036392, 15998357, 16388406, 18720283

282. 4HATVACIDitr
   4-hydroxy-atorvastatin-acid / para-hydroxy-atorvastatin acid [endoplasmic reticulum] <-> 4-hydroxy-atorvastatin-acid / para-hydroxy-atorvastatin acid [cytosol]

283. efflux of 4-hydroxy-atorvastatin-acid into bile
   ATP [cytosol] + H2O [cytosol] + 4-hydroxy-atorvastatin-acid / para-hydroxy-atorvastatin acid [cytosol] -> ADP [cytosol] + H+ [cytosol] + Pi [cytosol] + 4-hydroxy-atorvastatin-acid / para-hydroxy-atorvastatin acid [extracellular]
   Genes: MRP or Mdr50
   Evidence: PMID 17470524, 16258024

284. efflux of 4-hydroxy-atorvastatin-acid into portal blood
   4-hydroxy-atorvastatin-acid / para-hydroxy-atorvastatin acid [cytosol] <-> 4-hydroxy-atorvastatin-acid / para-hydroxy-atorvastatin acid [extracellular]
   Evidence: PMID 14531725, 9804052, 12036392, 18720283

285. conversion of 4-hydroxy-atorvastatin-lactone to its acid form in hepatocytes
   ATP + 4-hydroxy-atorvastatin-acid / para-hydroxy-atorvastatin acid -> AMP + PPi + 4-hydroxy-atorvastatin-lactone / para-hydroxy-atorvastatin lactone  (cytosol)
   Evidence: PMID 11038166, 14531725, 11950779

286. UDP glucuronosyltransferase (atorvastatin-acid), EC 2.4.1.17
   UDP-glucuronate + atorvastatin-acid -> UDP + atorvastatin-acyl-glucuronide / G2  (endoplasmic reticulum)
   Genes: Ugt302K1 or Ugt49B2 or Ugt35C1
   Evidence: PMID 17470524

287. spontaneous conversion of glucuronide (G2) to lactone form of atorvastatin
   atorvastatin-acyl-glucuronide / G2 -> glucuronate + atorvastatin-lactone  (endoplasmic reticulum)
   Evidence: PMID 17470524

288. UDP glucuronosyltransferase (atorvastatin-acid), EC 2.4.1.17
   2 UDP-glucuronate + atorvastatin-acid -> 2 H+ + 2 UDP + atorvastatin-ether-glucuronide -G1  (endoplasmic reticulum)
   Genes: Ugt302K1 or Ugt49B2 or Ugt35C1
   Evidence: PMID 17470524

289. atorvastatin-ether-glucuronide -G1 hydrolysis
   2 H2O + atorvastatin-ether-glucuronide -G1 -> 2 glucuronate + atorvastatin-acid  (endoplasmic reticulum)
   Evidence: PMID 17470524

290. uptake of torasemide into hepatocytes via OAT1
   AKG [cytosol] + Na+ [extracellular] + Torasemide [extracellular] <-> AKG [extracellular] + Na+ [cytosol] + Torasemide [cytosol]
   Genes: CG6356
   Evidence: PMID 15039295, 16934049, 15592327, 10919840

291. uptake of torasemide into enterocytes via diffusion
   Torasemide [extracellular] <-> Torasemide [cytosol]

292. TMDitr
   Torasemide [cytosol] <-> Torasemide [endoplasmic reticulum]

293. tolyl methylhydroxylation of torasemide in hepatocytes, EC 1.14.13.-
   H+ + NADPH + O2 + Torasemide -> H2O + NADP+ + Torasemide-M1  (endoplasmic reticulum)
   Genes: phtm
   Evidence: PMID 7891318, 9474471, 15592327, 16969365, 19442083

294. oxidation of torasemide-M1 to M5 in hepatocytes, EC 1.14.13.-
   O2 + Torasemide-M1 -> H+ + H2O + Torasemide-M5  (endoplasmic reticulum)
   Genes: phtm
   Evidence: PMID 7891318, 9474471, 15592327, 16969365, 19442083

295. TMDM5itr
   Torasemide-M5 [cytosol] <-> Torasemide-M5 [endoplasmic reticulum]

296. TMDM1itr
   Torasemide-M1 [endoplasmic reticulum] <-> Torasemide-M1 [cytosol]

297. hydroxylation of torasemide to torasemide-M3 in hepatocytes
   H+ + NADPH + O2 + Torasemide -> H2O + NADP+ + Torasemide-M3  (endoplasmic reticulum)
   Evidence: PMID 7891318, 9474471, 15592327, 16969365, 19442083

298. TMDM3itr
   Torasemide-M3 [cytosol] <-> Torasemide-M3 [endoplasmic reticulum]

299. efflux of losartan by P-gp from the enterocytes into lumen, EC 7.6.2.2
   ATP [cytosol] + H2O [cytosol] + Losartan [cytosol] -> ADP [cytosol] + H+ [cytosol] + Pi [cytosol] + Losartan [extracellular]
   Genes: Mdr50
   Evidence: PMID 20103563

300. uptake of losartan via diffusion into enterocytes
   Losartan [extracellular] <-> Losartan [cytosol]
   Evidence: PMID 10725273, 18824524

301. LSTNitr
   Losartan [cytosol] <-> Losartan [endoplasmic reticulum]

302. oxidation of losartan to active metabolite EXP3174 (M6) in hepatocytes, EC 1.14.13.-
   O2 + Losartan -> H+ + H2O + Losartan-E3174/ losartan-M6  (endoplasmic reticulum)
   Genes: phtm or Cyp9b2 or Cyp9c1 or Cyp9f2
   Evidence: PMID 16029066, 7736913, 1352222, 8529329, 7736926, 11408373

303. glucuronidation of losartan-M6 to losartan-M4 in hepatocytes
   UDP-glucuronate + Losartan-E3174/ losartan-M6 -> UDP + Losartan-M4 (glucuronide derivative)  (endoplasmic reticulum)
   Evidence: PMID 16029066, 1352222, 18378273

304. LSTNM4itr
   Losartan-M4 (glucuronide derivative) [cytosol] <-> Losartan-M4 (glucuronide derivative) [endoplasmic reticulum]

305. LST4EXPitr
   Losartan-E3174/ losartan-M6 [endoplasmic reticulum] <-> Losartan-E3174/ losartan-M6 [cytosol]

306. formation of losartan-N1-glucuronide in hepatocytes, EC 2.4.1.17
   UDP-glucuronate + Losartan -> UDP + Losartan-N1-glucuronide  (endoplasmic reticulum)
   Genes: Ugt302K1 or Ugt49B2
   Evidence: PMID 18378273

307. LSTN1GLUCitr
   Losartan-N1-glucuronide [cytosol] <-> Losartan-N1-glucuronide [endoplasmic reticulum]

308. oxidation of losartan to Losartan-M1 in hepatocytes, EC 1.14.13.-
   H+ + NADPH + O2 + Losartan -> H2O + NADP+ + Losartan-M1  (endoplasmic reticulum)
   Genes: phtm or Cyp9b2 or Cyp9c1 or Cyp9f2
   Evidence: PMID 16029066, 1352222, 18378273

309. LSTNM1itr
   Losartan-M1 [cytosol] <-> Losartan-M1 [endoplasmic reticulum]

310. oxidation of losartan to Losartan-M2 in hepatocytes, EC 1.14.13.-
   H+ + NADPH + O2 + Losartan -> H2O + NADP+ + Losartan-M2  (endoplasmic reticulum)
   Genes: phtm or Cyp9b2 or Cyp9c1 or Cyp9f2
   Evidence: PMID 16029066, 1352222, 18378273

311. LSTNM2itr
   Losartan-M2 [cytosol] <-> Losartan-M2 [endoplasmic reticulum]

312. oxidation of losartan to Losartan-M5 in hepatocytes, EC 1.14.13.-
   H+ + NADPH + O2 + Losartan -> H2O + NADP+ + Losartan-M5  (endoplasmic reticulum)
   Genes: phtm or Cyp9b2 or Cyp9c1 or Cyp9f2
   Evidence: PMID 16029066, 1352222, 18378273

313. LSTNM5itr
   Losartan-M5 [cytosol] <-> Losartan-M5 [endoplasmic reticulum]

314. UDP glucuronosyltransferase (Losartan), EC 2.4.1.17
   UDP-glucuronate + Losartan -> UDP + Losartan-N2-glucuronide / Losartan-M7  (endoplasmic reticulum)
   Genes: Ugt302K1 or Ugt49B2 or Ugt35C1
   Evidence: PMID 16029066, 1352222, 18378273

315. LSTNM7itr
   Losartan-N2-glucuronide / Losartan-M7 [endoplasmic reticulum] <-> Losartan-N2-glucuronide / Losartan-M7 [cytosol]

316. uptake of Losartan-N2-glucuronide / Losartan-M7 into hepatocytes via diffusion
   Losartan-N2-glucuronide / Losartan-M7 [extracellular] <-> Losartan-N2-glucuronide / Losartan-M7 [cytosol]
   Evidence: PMID 16029066

317. efflux of Losartan-N1-glucuronide into hepatic vein
   Losartan-N1-glucuronide [cytosol] <-> Losartan-N1-glucuronide [extracellular]
   Evidence: PMID 9918907, 16029066, 9518174, 1352222

318. efflux of Losartan-M1 into hepatic vein
   Losartan-M1 [cytosol] <-> Losartan-M1 [extracellular]
   Evidence: PMID 9918907, 16029066, 9518174, 1352222

319. efflux of Losartan-M2 into hepatic vein
   Losartan-M2 [cytosol] <-> Losartan-M2 [extracellular]
   Evidence: PMID 9918907, 16029066, 9518174, 1352222

320. efflux of Losartan-M4 (glucuronide derivative) into hepatic vein
   Losartan-M4 (glucuronide derivative) [cytosol] <-> Losartan-M4 (glucuronide derivative) [extracellular]
   Evidence: PMID 9918907, 16029066, 9518174, 1352222

321. efflux of Losartan-M5 into hepatic vein
   Losartan-M5 [cytosol] <-> Losartan-M5 [extracellular]
   Evidence: PMID 9918907, 16029066, 9518174, 1352222

322. reconversion of open acid form to lactone form of lovastatin
   ATP + lovastatin-hydroxyacid form -> AMP + PPi + lovastatin lactone form  (cytosol)
   Evidence: PMID 11560866, 7905377, 11950779

323. efflux of lovastatin lactone by P-gp from the enterocytes into lumen, EC 7.6.2.2
   ATP [cytosol] + H2O [cytosol] + lovastatin lactone form [cytosol] -> ADP [cytosol] + H+ [cytosol] + Pi [cytosol] + lovastatin lactone form [extracellular]
   Genes: Mdr50
   Evidence: PMID 20103563

324. uptake of lovastatin by enterocytes
   lovastatin lactone form [extracellular] <-> lovastatin lactone form [cytosol]
   Evidence: PMID 16714062

325. LVSTitr
   lovastatin lactone form [cytosol] <-> lovastatin lactone form [endoplasmic reticulum]

326. oxidation of lovastatin to 3-hydroxy-lovastatin in hepatocytes, EC 1.14.13.-, 1.14.14.1
   H+ + NADPH + O2 + lovastatin lactone form -> H2O + NADP+ + 3''-hydroxy-lovastatin lactone form  (endoplasmic reticulum)
   Genes: Cyp9b2 or Cyp9c1 or Cyp9f2 or phtm
   Evidence: PMID 1929403, 15998357, 11029845

327. 3HLVSTitr
   3''-hydroxy-lovastatin lactone form [endoplasmic reticulum] <-> 3''-hydroxy-lovastatin lactone form [cytosol]

328. oxidation of lovastatin to 6-beta-hydroxy-lovastatin in hepatocytes, EC 1.14.13.-, 1.14.14.1
   H+ + NADPH + O2 + lovastatin lactone form -> H2O + NADP+ + 6'-beta-hydroxy-lovastatin lactone form  (endoplasmic reticulum)
   Genes: Cyp9b2 or Cyp9c1 or Cyp9f2 or phtm
   Evidence: PMID 1929403, 15998357, 11029845

329. oxidation of lovastatin to 6-exomethylene-lovastatin in hepatocytes, EC 1.14.13.-, 1.14.14.1
   H+ + NADPH + O2 + lovastatin lactone form -> 2 H2O + NADP+ + 6'-exomethylene-lovastatin lactone form  (endoplasmic reticulum)
   Genes: Cyp9b2 or Cyp9c1 or Cyp9f2 or phtm
   Evidence: PMID 1929403, 15998357, 11029845

330. efflux of lovastatin acid by P-gp from the enterocytes into lumen, EC 7.6.2.2
   ATP [cytosol] + H2O [cytosol] + lovastatin-hydroxyacid form [cytosol] -> ADP [cytosol] + H+ [cytosol] + Pi [cytosol] + lovastatin-hydroxyacid form [extracellular]
   Genes: Mdr50
   Evidence: PMID 20103563

331. oxidation of nifepine to nitropyridine metabolite in hepatocytes
   NADP+ + nifedipine -> H+ + NADPH + Nitropyridine metabolite of nifedipine  (cytosol)
   Evidence: PMID 3203042, 12814972, 3609112

332. exit of nitropyridine metabolite of nifedipine into portal vein
   Nitropyridine metabolite of nifedipine [cytosol] <-> Nitropyridine metabolite of nifedipine [extracellular]
   Evidence: PMID 3203042

333. NFDNPYitr
   Nitropyridine metabolite of nifedipine [cytosol] <-> Nitropyridine metabolite of nifedipine [endoplasmic reticulum]

334. demethylation of nitropyridine metabolite of nifedipine in hepatocytes
   SAH + Nitropyridine metabolite of nifedipine -> SAM + acid metabolite of nifedipine  (endoplasmic reticulum)
   Evidence: PMID 3203042, 12814972, 3609112

335. oxidation of acid metabolite of nifedipine in hepatocytes, EC 1.14.13.-, 1.14.14.1
   H+ + NADPH + O2 + acid metabolite of nifedipine -> H2O + NADP+ + hydroxy metabolite of nifedipine  (endoplasmic reticulum)
   Genes: Cyp9b2 or Cyp9c1 or Cyp9f2
   Evidence: PMID 3203042, 12814972, 3609112

336. NFDOHitr
   hydroxy metabolite of nifedipine [endoplasmic reticulum] <-> hydroxy metabolite of nifedipine [cytosol]

337. lactonization of hydroxy metabolite of nifedipine in hepatocytes
   H+ + hydroxy metabolite of nifedipine <-> H2O + lactone form of nifedipine  (cytosol)
   Evidence: PMID 3203042, 12814972, 3609112

338. exit of lactone form of nifedipine into portal vein
   lactone form of nifedipine [cytosol] <-> lactone form of nifedipine [extracellular]
   Evidence: PMID 3203042

339. exit of hydroxy metabolite of nifedipine into portal vein
   hydroxy metabolite of nifedipine [cytosol] <-> hydroxy metabolite of nifedipine [extracellular]
   Evidence: PMID 3203042

340. NFDACitr
   acid metabolite of nifedipine [endoplasmic reticulum] <-> acid metabolite of nifedipine [cytosol]

341. exit of acid metabolite of nifedipine into portal vein
   acid metabolite of nifedipine [cytosol] <-> acid metabolite of nifedipine [extracellular]
   Evidence: PMID 3203042

342. efflux of simvastatin dihydroxy acid form into bile
   ATP [cytosol] + H2O [cytosol] + simvastatin dihydroxy acid form [cytosol] -> ADP [cytosol] + H+ [cytosol] + Pi [cytosol] + simvastatin dihydroxy acid form [extracellular]
   Genes: Mdr50
   Evidence: PMID 19482594, 16321621, 15497697
   Note: ISBN:9780071769396

343. efflux of simvastatin dihydroxy acid form into hepatic vein
   simvastatin dihydroxy acid form [cytosol] <-> simvastatin dihydroxy acid form [extracellular]
   Evidence: PMID 1971563

344. conversion of open acid form to lactone form of simvastatin
   ATP + simvastatin dihydroxy acid form -> AMP + PPi + simvastatin lactone form  (cytosol)
   Evidence: PMID 11950779

345. efflux of thiomethyl-sulphoxide-acetaminophen-glucuronide into hepatic vein
   ATP [cytosol] + H2O [cytosol] + thiomethyl-sulphoxide-acetaminophen-glucuronide [cytosol] -> ADP [cytosol] + H+ [cytosol] + Pi [cytosol] + thiomethyl-sulphoxide-acetaminophen-glucuronide [extracellular]
   Evidence: PMID 1026559, 11215692

346. 3OHACMPitr
   3-hydroxy-acetaminophen [cytosol] <-> 3-hydroxy-acetaminophen [endoplasmic reticulum]

347. AM1ACCSitr
   AM1Ac (cyclosporine) [cytosol] <-> AM1Ac (cyclosporine) [endoplasmic reticulum]

348. AM1CGLCitr
   AM1c-glucuronide (cyclosporine) [cytosol] <-> AM1c-glucuronide (cyclosporine) [endoplasmic reticulum]

349. EPOXTACitr
   31-O-Desmethyl,19-Hydroxy,37, 39-Epoxy-tacrolimus [cytosol] <-> 31-O-Desmethyl,19-Hydroxy,37, 39-Epoxy-tacrolimus [endoplasmic reticulum]

350. FVSTETitr
   des-isopropyl-dihydro-fluvastatin-tetranor [cytosol] <-> des-isopropyl-dihydro-fluvastatin-tetranor [endoplasmic reticulum]

351. glucuronidation of des-isopropyl-dihydro-fluvastatin-tetranor
   UDP-glucuronate + des-isopropyl-dihydro-fluvastatin-tetranor -> H+ + UDP + des-isopropyl-dihydro-fluvastatin-tetranor-glucuronide  (endoplasmic reticulum)
   Evidence: PMID 8104114

352. FVSTETGLUitr
   des-isopropyl-dihydro-fluvastatin-tetranor-glucuronide [cytosol] <-> des-isopropyl-dihydro-fluvastatin-tetranor-glucuronide [endoplasmic reticulum]

353. GTACMPitr
   glucuronide-thiomethyl-acetaminophen conjugate [cytosol] <-> glucuronide-thiomethyl-acetaminophen conjugate [endoplasmic reticulum]

354. LVSTACIDitr
   lovastatin-hydroxyacid form [cytosol] <-> lovastatin-hydroxyacid form [endoplasmic reticulum]

355. cytochrome P450, EC 1.14.13.-, 1.14.14.1
   H+ + NADPH + O2 + lovastatin-hydroxyacid form -> H2O + NADP+ + 6'-beta-hydroxy-lovastatin-acid form  (endoplasmic reticulum)
   Genes: Cyp9b2 or Cyp9c1 or Cyp9f2 or phtm
   Evidence: PMID 15998357

356. 6HLVSTACIDitr
   6'-beta-hydroxy-lovastatin-acid form [endoplasmic reticulum] <-> 6'-beta-hydroxy-lovastatin-acid form [cytosol]

357. acid catalyzed rearrangement of 6-beta-hydroxy-lovastatin-acid form
   6'-beta-hydroxy-lovastatin-acid form -> 3'-hydroxy-iso-delta-4',5'-hydroxy acid form of lovastatin  (cytosol)
   Evidence: PMID 7905377

358. release of 3-hydroxy-iso-delta-4,5-hydroxy acid form of lovastatin into bile
   ATP [cytosol] + H2O [cytosol] + 3'-hydroxy-iso-delta-4',5'-hydroxy acid form of lovastatin [cytosol] -> ADP [cytosol] + H+ [cytosol] + Pi [cytosol] + 3'-hydroxy-iso-delta-4',5'-hydroxy acid form of lovastatin [extracellular]
   Genes: Mdr50

359. cytochrome P450, EC 1.14.13.-, 1.14.14.1
   H+ + NADPH + O2 + lovastatin-hydroxyacid form -> 2 H2O + NADP+ + 6'-exomethylene-lovastatin-acid form  (endoplasmic reticulum)
   Genes: Cyp9b2 or Cyp9c1 or Cyp9f2 or phtm
   Evidence: PMID 15998357

360. 6MELVACIDitr
   6'-exomethylene-lovastatin-acid form [endoplasmic reticulum] <-> 6'-exomethylene-lovastatin-acid form [cytosol]

361. release of 6-exomethylene-lovastatin-acid form into bile
   ATP [cytosol] + H2O [cytosol] + 6'-exomethylene-lovastatin-acid form [cytosol] -> ADP [cytosol] + H+ [cytosol] + Pi [cytosol] + 6'-exomethylene-lovastatin-acid form [extracellular]
   Genes: Mdr50

362. TSACMGLUCitr
   thiomethyl-sulphoxide-acetaminophen-glucuronide [cytosol] <-> thiomethyl-sulphoxide-acetaminophen-glucuronide [endoplasmic reticulum]

363. H2O2itr
   H2O2 [endoplasmic reticulum] <-> H2O2 [cytosol]
   Genes: AQP or Eglp3 or Eglp4
   Evidence: PMID 31546170

364. UDPRIBc
   H2O + NAD+ + UDP-glucuronate -> CO2 + NADH + udp-ribose  (cytosol)

365. PAPSitr
   PAPS [endoplasmic reticulum] <-> PAPS [cytosol]

366. sulphation of acetaminophen in hepatocytes, EC 2.8.2.1
   PAPS + acetaminophen/paracetamol -> H+ + PAP + sulphate-conjugate-acetaminophen  (cytosol)
   Genes: St3
   Evidence: PMID 2088871, 11535246, 9194521, 11215692

367. efflux of acetaminophen-sulphate into hepatic vein
   ATP [cytosol] + H2O [cytosol] + sulphate-conjugate-acetaminophen [cytosol] -> ADP [cytosol] + H+ [cytosol] + Pi [cytosol] + sulphate-conjugate-acetaminophen [extracellular]
   Genes: MRP or CG31792 or CG7627 or Mrp4 or Mrp5 or l(2)03659 [l_2_03659]
   Evidence: PMID 17640958